One subsystem of Path2Models BMID000000142840, a genome-scale metabolic model of Puccinia graminis f. sp. tritici (strain CRL 75-36-700-3 / race SCCL): 2 reactions and 1 gene.
The model assigns no subsystems; reactions are grouped by the KEGG pathway of their KEGG reaction, so a group may be only a fragment of its pathway. Arrows are two-way because the pipeline did not curate directions.

1. farnesyl-diphosphate:farnesyl-diphosphate farnesyltransferase, EC 2.5.1.-, 2.5.1.103, 2.5.1.21, 2.5.1.96
   2 Farnesyl diphosphate <=> diphosphate(3-) + presqualene diphosphate  (intracellular)
   Genes: PGTG_00663

2. presqualene-diphosphate diphosphate-lyase (reducing, squalene-forming), EC 1.3.1.-, 1.3.1.96, 2.5.1.21
   H(+) + presqualene diphosphate + NADPH <=> diphosphate(3-) + squalene + NADP(+)  (intracellular)
   Genes: PGTG_00663

Subsystem: Sesquiterpenoid and triterpenoid biosynthesis